L-phenylalanine biosynthesis in Botrimarina mediterranea

Class: Amino-acid biosynthesis. Proteins placed by automatic annotation (unreviewed entries).

Sub-pathway: phenylpyruvate from prephenate
Step 1 of 1: prephenate dehydratase (EC 4.2.1.51); chorismate mutase (EC 5.4.99.5). Genes: pheA (Spa11_12740, A0A518K5N2)
  prephenate + H(+) = 3-phenylpyruvate + CO2 + H2O [RHEA:21648]
  chorismate = prephenate [RHEA:13897]
